Pathway: Steroid biosynthesis - Bos mutus (wild yak)
KEGG pathway bom00100
Organism: Bos mutus (wild yak) (Eukaryotes > Animals > Mammals > Artiodactyla)
The steps and any description are KEGG's general ones. This genome's genes are matched to them by orthology.
Class: Metabolism > Lipid metabolism

## Cholesterol biosynthesis, FPP => cholesterol (module M00101, complete in this genome)
Step 1: trans,trans-Farnesyl diphosphate => Presqualene diphosphate. 2 trans,trans-Farnesyl diphosphate <=> Diphosphate + Presqualene diphosphate (R00702, EC 2.5.1.21). Catalysed by farnesyl-diphosphate farnesyltransferase: FDFT1 (102284633).
Step 2: Presqualene diphosphate => Squalene. Presqualene diphosphate + NADPH + H+ <=> Diphosphate + Squalene + NADP+ (R02872, EC 2.5.1.21). Catalysed by farnesyl-diphosphate farnesyltransferase: FDFT1.
Step 3: Squalene => (S)-2,3-Epoxysqualene. Squalene + Oxygen + [Reduced NADPH---hemoprotein reductase] <=> (S)-2,3-Epoxysqualene + [Oxidized NADPH---hemoprotein reductase] + H2O (R02874, EC 1.14.14.17). Catalysed by squalene monooxygenase: SQLE (102264644).
Step 4: (S)-2,3-Epoxysqualene <=> Lanosterol (R03199, EC 5.4.99.7). Catalysed by lanosterol synthase: LSS (102277039).
Step 5: Lanosterol => 4,4-Dimethyl-5alpha-cholesta-8,14,24-trien-3beta-ol. Lanosterol + 3 [Reduced NADPH---hemoprotein reductase] + 3 Oxygen <=> 4,4-Dimethyl-5alpha-cholesta-8,14,24-trien-3beta-ol + Formate + 3 [Oxidized NADPH---hemoprotein reductase] + 4 H2O (R05640, EC 1.14.14.154). Catalysed by sterol 14alpha-demethylase: CYP51A1 (102282237).
Step 6: 4,4-Dimethyl-5alpha-cholesta-8,14,24-trien-3beta-ol => 14-Demethyllanosterol. 14-Demethyllanosterol + NADP+ <=> 4,4-Dimethyl-5alpha-cholesta-8,14,24-trien-3beta-ol + NADPH + H+ (R05639, EC 1.3.1.70). Catalysed by Delta14-sterol reductase: TM7SF2 (102284498); Delta14-sterol reductase (lamin-B receptor): LBR (102268365).
Step 7: 14-Demethyllanosterol => 4alpha-Methylzymosterol-4-carboxylate. 14-Demethyllanosterol + 6 Ferrocytochrome b5 + 3 Oxygen + 6 H+ <=> 4alpha-Methylzymosterol-4-carboxylate + 6 Ferricytochrome b5 + 4 H2O (R07509, EC 1.14.18.9). Catalysed by methylsterol monooxygenase: MSMO1 (102279364).
Step 8: 4alpha-Methylzymosterol-4-carboxylate => 3-Keto-4-methylzymosterol. 4alpha-Methylzymosterol-4-carboxylate + NADP+ <=> 3-Keto-4-methylzymosterol + NADPH + H+ + CO2 (R07494, EC 1.1.1.170). Catalysed by sterol-4alpha-carboxylate 3-dehydrogenase (decarboxylating): NSDHL (102276234).
Step 9: 3-Keto-4-methylzymosterol => 4alpha-Methylzymosterol. 3-Keto-4-methylzymosterol + NADPH + H+ <=> 4alpha-Methylzymosterol + NADP+ (R07495, EC 1.1.1.270). Catalysed by 17beta-estradiol 17-dehydrogenase / 3beta-hydroxysteroid 3-dehydrogenase: HSD17B7 (102266348).
Step 10: 4alpha-Methylzymosterol => 4alpha-Carboxy-5alpha-cholesta-8,24-dien-3beta-ol. 4alpha-Methylzymosterol + 6 Ferrocytochrome b5 + 3 Oxygen + 6 H+ <=> 4alpha-Carboxy-5alpha-cholesta-8,24-dien-3beta-ol + 6 Ferricytochrome b5 + 4 H2O (R12403, EC 1.14.18.9). Catalysed by methylsterol monooxygenase: MSMO1.
Step 11: 4alpha-Carboxy-5alpha-cholesta-8,24-dien-3beta-ol => Zymosterone. 4alpha-Carboxy-5alpha-cholesta-8,24-dien-3beta-ol + NADP+ <=> Zymosterone + NADPH + H+ + CO2 (R12404, EC 1.1.1.170). Catalysed by sterol-4alpha-carboxylate 3-dehydrogenase (decarboxylating): NSDHL.
Step 12: Zymosterone => Zymosterol. Zymosterone + NADPH + H+ <=> Zymosterol + NADP+ (R12405, EC 1.1.1.270). Catalysed by 17beta-estradiol 17-dehydrogenase / 3beta-hydroxysteroid 3-dehydrogenase: HSD17B7.
Step 13: Zymosterol <=> 5alpha-Cholest-8-en-3beta-ol. Zymosterol + NADPH + H+ <=> 5alpha-Cholest-8-en-3beta-ol + NADP+ (R07498, EC 1.3.1.72). Catalysed by Delta24-sterol reductase: DHCR24 (102282216).
Step 14: 5alpha-Cholest-8-en-3beta-ol => Lathosterol. Lathosterol <=> 5alpha-Cholest-8-en-3beta-ol (R03353, EC 5.3.3.5). Catalysed by cholestenol Delta-isomerase: EBP (102273554).
Step 15: Lathosterol => 7-Dehydrocholesterol. Lathosterol + 2 Ferrocytochrome b5 + Oxygen + 2 H+ <=> 7-Dehydrocholesterol + 2 Ferricytochrome b5 + 2 H2O (R07215, EC 1.14.19.20). Catalysed by Delta7-sterol 5-desaturase: SC5D (102283021).
Step 16: 7-Dehydrocholesterol => Cholesterol. Cholesterol + NAD+ <=> 7-Dehydrocholesterol + NADH + H+ (R01451, EC 1.3.1.21). Catalysed by 7-dehydrocholesterol reductase: DHCR7 (102276304). Alternatively: Cholesterol + NADP+ <=> 7-Dehydrocholesterol + NADPH + H+ (R01456, EC 1.3.1.21). Catalysed by 7-dehydrocholesterol reductase: DHCR7.

## Cholecalciferol biosynthesis (module M00103, complete in this genome)
Step 1: 7-Dehydrocholesterol => Vitamin D3. 7-Dehydrocholesterol + hn <=> Vitamin D3 (R03311). Non-enzymatic.
Step 2: Vitamin D3 => Calcidiol. Calcidiol + [Oxidized NADPH---hemoprotein reductase] + H2O <=> Vitamin D3 + [Reduced NADPH---hemoprotein reductase] + Oxygen (R03611, EC 1.14.14.24). Catalysed by vitamin D 25-hydroxylase: CYP2R1 (102285419).
Step 3: Calcidiol => Calcitriol. Calcidiol + 2 Reduced adrenal ferredoxin + 2 H+ + Oxygen <=> Calcitriol + Oxidized adrenal ferredoxin + H2O (R03610, EC 1.14.15.18). Catalysed by calcidiol 1-monooxygenase (25-hydroxyvitamin D3 1alpha-hydroxylase): CYP27B1 (102278257).

## Further reactions
- Obtusifoliol => 4alpha-Methyl-5alpha-ergosta-8,14,24(28)-trien-3beta-ol. Obtusifoliol + 3 [Reduced NADPH---hemoprotein reductase] + 3 Oxygen <=> 4alpha-Methyl-5alpha-ergosta-8,14,24(28)-trien-3beta-ol + Formate + 3 [Oxidized NADPH---hemoprotein reductase] + 4 H2O (R05731, EC 1.14.14.154). Catalysed by sterol 14alpha-demethylase: CYP51A1.
- 4alpha-Methyl-5alpha-ergosta-8,14,24(28)-trien-3beta-ol => 4alpha-Methylfecosterol. 4alpha-Methyl-5alpha-ergosta-8,14,24(28)-trien-3beta-ol + NADPH + H+ <=> 4alpha-Methylfecosterol + NADP+ (R07483, EC 1.3.1.70). Catalysed by Delta14-sterol reductase: TM7SF2.
- 4alpha-Methylfecosterol <=> 24-Methylenelophenol (R07484, EC 5.3.3.5). Catalysed by cholestenol Delta-isomerase: EBP.
- Delta7-Avenasterol => 5-Dehydroavenasterol. Delta7-Avenasterol + 2 Ferrocytochrome b5 + Oxygen + 2 H+ <=> 5-Dehydroavenasterol + 2 Ferricytochrome b5 + 2 H2O (R07486, EC 1.14.19.20). Catalysed by Delta7-sterol 5-desaturase: SC5D.
- 5-Dehydroavenasterol <=> Isofucosterol (R07487, EC 1.3.1.21). Catalysed by 7-dehydrocholesterol reductase: DHCR7.
- Isofucosterol => beta-Sitosterol. Isofucosterol + NADPH + H+ <=> beta-Sitosterol + NADP+ (R07488, EC 1.3.1.-). Catalysed by Delta24-sterol reductase: DHCR24.
- Episterol => 5-Dehydroepisterol. Episterol + 2 Ferrocytochrome b5 + Oxygen + 2 H+ <=> 5-Dehydroepisterol + 2 Ferricytochrome b5 + 2 H2O (R07491, EC 1.14.19.20). Catalysed by Delta7-sterol 5-desaturase: SC5D.
- 5-Dehydroepisterol <=> 24-Methylenecholesterol (R07492, EC 1.3.1.21). Catalysed by 7-dehydrocholesterol reductase: DHCR7.
- 24-Methylenecholesterol => Campesterol. 24-Methylenecholesterol + NADPH + H+ <=> Campesterol + NADP+ (R07493, EC 1.3.1.-). Catalysed by Delta24-sterol reductase: DHCR24.
- Episterol => 5,7,24(28)-Ergostatrienol. Episterol + 2 Ferrocytochrome b5 + Oxygen + 2 H+ <=> 5,7,24(28)-Ergostatrienol + 2 Ferricytochrome b5 + 2 H2O (R07505). Catalysed by Delta7-sterol 5-desaturase: SC5D.
- 24-Methylenecholesterol => 24-epi-Campesterol. 24-Methylenecholesterol + NADPH + H+ <=> 24-epi-Campesterol + NADP+ (R11096, EC 1.3.1.-). Catalysed by Delta24-sterol reductase: DHCR24.
- Lanosterol <=> 24,25-Dihydrolanosterol. Lanosterol + NADPH + H+ <=> 24,25-Dihydrolanosterol + NADP+ (R03689, EC 1.3.1.72). Catalysed by Delta24-sterol reductase: DHCR24.
- Lanosterol => 4,4-Dimethyl-5alpha-cholesta-8,14,24-trien-3beta-ol. Lanosterol + 6 Reduced ferredoxin + 6 H+ + 3 Oxygen <=> 4,4-Dimethyl-5alpha-cholesta-8,14,24-trien-3beta-ol + Formate + 6 Oxidized ferredoxin + 4 H2O (R12323, EC 1.14.15.36). Catalysed by sterol 14alpha-demethylase: CYP51A1.
- 14-Demethyllanosterol <=> 4,4-Dimethyl-5alpha-cholesta-8-en-3beta-ol. 14-Demethyllanosterol + NADPH + H+ <=> 4,4-Dimethyl-5alpha-cholesta-8-en-3beta-ol + NADP+ (R07499, EC 1.3.1.72). Catalysed by Delta24-sterol reductase: DHCR24.
- Zymosterol <=> 5alpha-Cholesta-7,24-dien-3beta-ol (R04804, EC 5.3.3.5). Catalysed by cholestenol Delta-isomerase: EBP.
- 7-Dehydrodesmosterol <=> 7-Dehydrocholesterol. 7-Dehydrodesmosterol + NADPH + H+ <=> 7-Dehydrocholesterol + NADP+ (R07507, EC 1.3.1.72). Catalysed by Delta24-sterol reductase: DHCR24.
- Lathosterol <=> 5alpha-Cholesta-7,24-dien-3beta-ol. Lathosterol + NADP+ <=> 5alpha-Cholesta-7,24-dien-3beta-ol + NADPH + H+ (R05703, EC 1.3.1.72). Catalysed by Delta24-sterol reductase: DHCR24.
- Cholesterol <=> Desmosterol. Cholesterol + NADP+ <=> Desmosterol + H+ + NADPH (R01457, EC 1.3.1.72). Catalysed by Delta24-sterol reductase: DHCR24.
- Cholesterol <=> Cholesterol ester. Acyl-CoA + Cholesterol <=> CoA + Cholesterol ester (R01461, EC 2.3.1.26). Catalysed by sterol O-acyltransferase: SOAT1 (102266586), SOAT2 (102286882).
- Cholesterol ester => Cholesterol. Cholesterol ester + H2O <=> Cholesterol + Fatty acid (R01462, EC 3.1.1.13). Catalysed by lysosomal acid lipase/cholesteryl ester hydrolase: LIPA (102271904); bile salt-stimulated lipase: CEL (102281926).
- Calcidiol => Secalciferol. Calcidiol + 2 Reduced adrenal ferredoxin + 2 H+ + Oxygen <=> Secalciferol + 2 Oxidized adrenal ferredoxin + H2O (R09516, EC 1.14.15.16). Catalysed by vitamin D3 24-hydroxylase: CYP24A1 (102272075).
- Calcitriol => Calcitetrol. Calcitriol + 2 Reduced adrenal ferredoxin + 2 H+ + Oxygen <=> Calcitetrol + 2 Oxidized adrenal ferredoxin + H2O (R09515, EC 1.14.15.16). Catalysed by vitamin D3 24-hydroxylase: CYP24A1.

## Modules complete in this genome
- Cholecalciferol biosynthesis (M00103)
- Cholesterol biosynthesis, FPP => cholesterol (M00101)
